# Aminobenzoate degradation - Chromobacterium vaccinii
KEGG pathway cvc00627
Organism: Chromobacterium vaccinii (Prokaryotes > Bacteria > Betaproteobacteria > Chromobacterium)
Projected from a reference pathway through KEGG orthologs, so not all of it need apply to this organism.
Only part of this genome's gene assignments is listed here.
Class: Metabolism > Xenobiotics biodegradation and metabolism

Reactions
* 4-Hydroxyphenylglyoxylate => 4-Hydroxybenzaldehyde. 4-Hydroxyphenylglyoxylate <=> 4-Hydroxybenzaldehyde + CO2 (R02672, EC 4.1.1.7). Catalysed by benzoylformate decarboxylase: BKX93_06260.
* alpha-Oxo-benzeneacetic acid => Benzaldehyde. alpha-Oxo-benzeneacetic acid <=> Benzaldehyde + CO2 (R01764, EC 4.1.1.7). Catalysed by benzoylformate decarboxylase: BKX93_06260.
* Phenol => 4-Hydroxybenzoate. 4-Hydroxybenzoate <=> Phenol + CO2 (R01238, EC 4.1.1.61). Catalysed by flavin prenyltransferase: BKX93_07415.
* Benzamide => Benzoate. Benzamide + H2O <=> Benzoate + Ammonia (R05590, EC 3.5.1.4). Catalysed by amidase: BKX93_08265, BKX93_08590, BKX93_10955.
